Organism: Aliiglaciecola lipolytica E3. Proteins placed by automatic annotation (unreviewed entries).

Sub-pathway: (S)-malate from isocitrate
Step 2 of 2: malate synthase (EC 2.3.3.9). Genes: glcB (GLIP_0192, K6XMG2)
  glyoxylate + acetyl-CoA + H2O = (S)-malate + CoA + H(+) [RHEA:18181]

Pathway: glyoxylate cycle (carbohydrate metabolism) in Aliiglaciecola lipolytica E3.
